Complex: Predicted complex ZNF460-ZNF480-ZNF714-ZNF724
Organism: Homo sapiens
Complex Portal accession: CPX-20099

Components:
ZNF724 (Zinc finger protein 724, UniProt A8MTY0)
ZNF460 (Zinc finger protein 460, UniProt Q14592)
ZNF480 (Zinc finger protein 480, UniProt Q8WV37)
ZNF714 (Zinc finger protein 714, UniProt Q96N38)

hu.MAP: huMAP3_08204.1
Evidence: machine learning method evidence used in automatic assertion (ECO:0008004)